Transport reactions in the metabolic network bigg_iAM_Pf480 of Plasmodium falciparum (isolate 3D7) (part 1 of 2)

- H transporter, endoplasmic reticulum (Htr): H(+) (translocated) [endoplasmic reticulum] <=> H(+) (translocated) [cytoplasm]
- Proton transport, Golgi (Htg): H(+) (translocated) [Golgi apparatus] <=> H(+) (translocated) [cytoplasm]
- Htl (Htl): H(+) (translocated) [lysosome] <=> H(+) (translocated) [cytoplasm]
- H transporter,by diffusiontoapicoplast (Hth): H(+) (translocated) [cytoplasm] <=> H(+) (translocated) [chloroplast]
- L-glutamine transport via diffusion (GLNt): L-glutamine [extracellular region] <=> L-glutamine [cytoplasm]. Genes: AAT1 or PF3D7_0209600 or GEP1 or ICM1 or PF3D7_1208400 or PF3D7_1132500
- Glycerol transport via channel (GLYCt): glycerol [extracellular region] <=> glycerol [cytoplasm]. Genes: AQP
- Glycerol transport (GLYCtm): glycerol [cytoplasm] <=> glycerol [mitochondrion]
- Glyceroltransport (GLYCtc): glycerol [cytoplasm] <=> glycerol [chloroplast]
- Glycinetransport viafacilitatediffusion (GLYt): glycine [extracellular region] <=> glycine [cytoplasm]. Genes: AAT1 or PF3D7_0209600 or GEP1 or ICM1 or PF3D7_1208400 or PF3D7_1132500
- Glycine passive transport to mitochondria (GLYtm): glycine [cytoplasm] <=> glycine [mitochondrion]
- Glycinetransport viafacilitateddiffusion (GLYtc): glycine [cytoplasm] <=> glycine [chloroplast]
- Oxidized glutathione irreversible uniport (GTHOXti): glutathione disulfide [extracellular region] <=> glutathione disulfide [cytoplasm]. Genes: MRP2 or MRP1
- Glutathione(ox)transport,mitochondrial (GTHOXtm): glutathione disulfide [cytoplasm] <=> glutathione disulfide [mitochondrion]
- Oxidized glutathione irreversible active transport (rbc) (GTHOXti2): ATP [cytoplasm] + glutathione disulfide [cytoplasm] + H2O [cytoplasm] => ADP [cytoplasm] + H(+) [cytoplasm] + glutathione disulfide [extracellular region] + phosphate [cytoplasm]. Genes: MRP2 or MRP1
- ATP-binding Cassette (ABC) (r1530): ATP [cytoplasm] + glutathione [cytoplasm] + H2O [cytoplasm] => ADP [cytoplasm] + H(+) [cytoplasm] + glutathione [extracellular region] + phosphate [cytoplasm]. Genes: MRP2 or MRP1. EC 3.6.3.M9
- Glutathione transport (GTHRDt2): glutathione [extracellular region] <=> glutathione [cytoplasm]. Genes: MRP2 or MRP1
- Glutathionetransport,mitochondrial (GTHRDtm): glutathione [cytoplasm] <=> glutathione [mitochondrion]
- Bicarbonateapicoplasttransport via diffusion (HCO3tc): hydrogencarbonate [cytoplasm] <=> hydrogencarbonate [chloroplast]
- L-histidine transport via diffusion (extracellular to cytosol) (HIStiDF): L-histidine [extracellular region] <=> L-histidine [cytoplasm]. Genes: AAT1 or PF3D7_0209600 or GEP1 or ICM1 or PF3D7_1208400 or PF3D7_1132500
- Transport of L-Isoleucine by LAT1 in association with 4F2hc, across the apical surface of the memebranes and Amino Acid-Polyamine-Organocation (APC) (ILELAT1tc): L-leucine [extracellular region] + L-isoleucine [cytoplasm] <=> L-leucine [cytoplasm] + L-isoleucine [extracellular region]
- L-isoleucine transport via diffusion (extracellular to cytosol) (ILEtec): L-isoleucine [extracellular region] <=> L-isoleucine [cytoplasm]. Genes: AAT1 or PF3D7_0209600 or GEP1 or ICM1 or PF3D7_1208400 or PF3D7_1132500
- Isopentenyl-diphosphate transport (IPDPth): isopentenyl diphosphate [cytoplasm] <=> isopentenyl diphosphate [chloroplast]
- Potassium transport via uniport (facilitated diffusion) (Kt1): K(+) [extracellular region] <=> K(+) [cytoplasm]. Genes: K2
- Linoleic acid (n-C18:2) transport in via diffusion (LNLCt): (9Z,12Z)-octadecadienoate [extracellular region] <=> (9Z,12Z)-octadecadienoate [cytoplasm]
- L lactate reversible transport via proton symport (L_LACt2r): H(+) (translocated) [extracellular region] + (S)-lactate [extracellular region] <=> H(+) (translocated) [cytoplasm] + (S)-lactate [cytoplasm]. Genes: PF3D7_0926400 or PF3D7_0210300
- Methionine/Leucine exchange (Met in) (METLEUex): L-leucine [extracellular region] + L-methionine [cytoplasm] <=> L-leucine [cytoplasm] + L-methionine [extracellular region]
- L-methionine transport via diffusion (extracellular to cytosol) (METtec): L-methionine [extracellular region] <=> L-methionine [cytoplasm]. Genes: AAT1 or PF3D7_0209600 or GEP1 or ICM1 or PF3D7_1208400 or PF3D7_1132500
- Magnesium transport in/out via permease (no H+) (MGt5): Mg(2+) [extracellular region] <=> Mg(2+) [cytoplasm]. Genes: MIT1 or MIT2 or MIT3
- Methylglyoxal transport (cytosol to extracellular) (MTHGXLt): methylglyoxal [extracellular region] <=> methylglyoxal [cytoplasm]. Genes: AQP
- Nicotinic acid transport (NACt): nicotinate [extracellular region] <=> nicotinate [cytoplasm]
- Nadh transport, chloroplast (NADHth): NADH [cytoplasm] => NADH [chloroplast]
- NADPH transport (NADPHth): NADPH [cytoplasm] <=> NADPH [chloroplast]
- NADP transport by free diffusion, chloroplast (NADPth): NADP(+) [cytoplasm] <=> NADP(+) [chloroplast]
- Nad transport, chloroplast (NADth): NAD(+) [cytoplasm] <=> NAD(+) [chloroplast]
- NO2tmt (NO2tmt): nitrite [cytoplasm] <=> nitrite [mitochondrion]
- Nicotinamide acid uptake (NCAMUP): nicotinamide [extracellular region] <=> nicotinamide [cytoplasm]
- Ammonia reversible transport (NH4t): NH4(+) [extracellular region] <=> NH4(+) [cytoplasm]. Genes: AQP
- NH3 mitochondrial transport (NH4tm): NH4(+) [cytoplasm] <=> NH4(+) [mitochondrion]
- Nickel transport in/out via permease(noH+) (NIt5): Ni(2+) [extracellular region] <=> Ni(2+) [cytoplasm]. Genes: MIT1
- Nitrite transport in via proton symport, reversible (NO2t2r): H(+) (translocated) [extracellular region] + nitrite [extracellular region] <=> H(+) (translocated) [cytoplasm] + nitrite [cytoplasm]. Genes: FNT
- NO3tmt (NO3tmt): nitrate [cytoplasm] <=> nitrate [mitochondrion]
- Nitrate transport in via proton symport (NO3t2): H(+) (translocated) [extracellular region] + nitrate [extracellular region] <=> H(+) (translocated) [cytoplasm] + nitrate [cytoplasm]. Genes: FNT
- O2 transport diffusion (O2t): O2 [extracellular region] <=> O2 [cytoplasm]
- Oxygen transport via diffusion (thylakoid) (O2tl): O2 [lysosome] <=> O2 [cytoplasm]
- O2 transport diffusion (O2tm): O2 [cytoplasm] <=> O2 [mitochondrion]
- O2 transport (diffusion), chloroplast (O2thr): O2 [cytoplasm] <=> O2 [chloroplast]
- Dicarboxylate/tricarboxylate carrier (oaa:akg), mitochondrial (OAAAKGtm): 2-oxoglutarate [cytoplasm] + oxaloacetate [mitochondrion] <=> 2-oxoglutarate [mitochondrion] + oxaloacetate [cytoplasm]. Genes: DTC
- Dicarboxylate/tricarboxylate carrier (oaa:cit), mitochondrial (OAACITtm): citrate [cytoplasm] + oxaloacetate [mitochondrion] <=> citrate [mitochondrion] + oxaloacetate [cytoplasm]. Genes: YHM2
- Ornithine transport via diffusion (ORNt): L-ornithine [extracellular region] <=> L-ornithine [cytoplasm]
- Orotate mitochondiral transport (orottm): orotate [cytoplasm] <=> orotate [mitochondrion]. Genes: VAC
- Phosphoenolpyruvate:Pi antiporter, chloroplast (PEPPIth): phosphoenolpyruvate [cytoplasm] + phosphate [chloroplast] <=> phosphoenolpyruvate [chloroplast] + phosphate [cytoplasm]. Genes: PPT and TPT
- Protoheme transport (mitochondria) (PHEMEtm): heme b [cytoplasm] <=> heme b [mitochondrion]
- L-phenylalanine transport via diffusion (extracellular to cytosol) (PHEtec): L-phenylalanine [extracellular region] <=> L-phenylalanine [cytoplasm]. Genes: AAT1 or PF3D7_0209600 or GEP1 or ICM1 or PF3D7_1208400 or PF3D7_1132500
- Phosphate reversible transport via symport (PIt2r): H(+) (translocated) [extracellular region] + phosphate [extracellular region] <=> H(+) (translocated) [cytoplasm] + phosphate [cytoplasm]. Genes: PiT
- Phosphate mitochondrial transport via proton symport (PIt2m_2): 2 H(+) (translocated) [cytoplasm] + phosphate [cytoplasm] <=> 2 H(+) (translocated) [mitochondrion] + phosphate [mitochondrion]. Genes: PIC
- Phosphate transport in/out via two Na+ symporter (PIt9): 2 Na(+) [extracellular region] + phosphate [extracellular region] <=> 2 Na(+) [cytoplasm] + phosphate [cytoplasm]. Genes: PiT
- Pantothenate reversible transport via proton symport (PNTOt2): H(+) (translocated) [extracellular region] + (R)-pantothenate [extracellular region] <=> H(+) (translocated) [cytoplasm] + (R)-pantothenate [cytoplasm]. Genes: PF3D7_1104800
- Propionate transport, diffusion (PPAtr): propanoate [extracellular region] => propanoate [cytoplasm]
- Protoporphyrinogen IX mitochondrial transport (PPPG9tm): protoporphyrinogen IX [cytoplasm] <=> protoporphyrinogen IX [mitochondrion]
- Putrescine transport in via proton symport, reversible (PTRCt2): H(+) (translocated) [extracellular region] + putrescine [extracellular region] <=> H(+) (translocated) [cytoplasm] + putrescine [cytoplasm]
- Pyruvate transport in via proton symport (PYRt2): H(+) (translocated) [extracellular region] + pyruvate [extracellular region] <=> H(+) (translocated) [cytoplasm] + pyruvate [cytoplasm]. Genes: PF3D7_0926400 or PF3D7_0210300
- Pyruvate mitochondrial transport via proton symport (PYRt2m): H(+) (translocated) [cytoplasm] + pyruvate [cytoplasm] <=> H(+) (translocated) [mitochondrion] + pyruvate [mitochondrion]. Genes: MPC1 or MPC2
- Postulated transport reaction (r1106): riboflavin [extracellular region] <=> riboflavin [cytoplasm]
- D sorbitol transport via passive diffusion (SBT_Dt): D-sorbitol [extracellular region] <=> D-sorbitol [cytoplasm]
- L-Serine/Glutamine reversible exchange (SERGLNexR): L-glutamine [extracellular region] + L-serine [cytoplasm] <=> L-glutamine [cytoplasm] + L-serine [extracellular region]. Genes: AAT1 or PF3D7_0209600 or GEP1 or ICM1 or PF3D7_1208400 or PF3D7_1132500
- L-Serine/Glycine reversible exchange (SERGLYexR): glycine [extracellular region] + L-serine [cytoplasm] <=> glycine [cytoplasm] + L-serine [extracellular region]. Genes: AAT1 or PF3D7_0209600 or GEP1 or ICM1 or PF3D7_1208400 or PF3D7_1132500
- Major Facilitator(MFS) (r2526): L-serine [extracellular region] <=> L-serine [cytoplasm]. Genes: AAT1 or PF3D7_0209600 or GEP1 or ICM1 or PF3D7_1208400 or PF3D7_1132500
- Transport reaction (r1435): L-serine [cytoplasm] <=> L-serine [mitochondrion]
- L-serine transport,apicoplast (SERtc): L-serine [cytoplasm] <=> L-serine [chloroplast]
- Spermidine transport (SPMDt2): H(+) (translocated) [extracellular region] + spermidine [extracellular region] <=> H(+) (translocated) [cytoplasm] + spermidine [cytoplasm]
- SUCCtmt (SUCCtmt): succinate [cytoplasm] <=> succinate [mitochondrion]
- Succinate transport via proton symport (SUCCt2r): H(+) (translocated) [extracellular region] + succinate [extracellular region] <=> H(+) (translocated) [cytoplasm] + succinate [cytoplasm]
- NAD(P) transhydrogenase (THD1m): H(+) (translocated) [cytoplasm] + NADH [mitochondrion] + NADP(+) [mitochondrion] <=> H(+) (translocated) [mitochondrion] + NAD(+) [mitochondrion] + NADPH [mitochondrion]. Genes: NTH. EC 7.1.1.1
- Thymd transport (THYMDt1): thymidine [extracellular region] <=> thymidine [cytoplasm]. Genes: NT1
- L-threonine/glycine reversible exchange (THRGLNexR): L-threonine [extracellular region] + L-glutamine [cytoplasm] <=> L-threonine [cytoplasm] + L-glutamine [extracellular region]. Genes: AAT1 or PF3D7_0209600 or GEP1 or ICM1 or PF3D7_1208400 or PF3D7_1132500
- (THRGLYexR_copy1/THRGLYexR_copy2): L-threonine [extracellular region] + glycine [cytoplasm] <=> L-threonine [cytoplasm] + glycine [extracellular region]. Genes: AAT1 or PF3D7_0209600 or GEP1 or ICM1 or PF3D7_1208400 or PF3D7_1132500 or NT1 or NT4 or NT2 or NT3
- Major Facilitator(MFS) (r2534): L-threonine [extracellular region] <=> L-threonine [cytoplasm]. Genes: AAT1 or PF3D7_0209600 or GEP1 or ICM1 or PF3D7_1208400 or PF3D7_1132500
- L-valine transport via diffusion (extracellular to cytosol) (VALtec): L-valine [extracellular region] <=> L-valine [cytoplasm]. Genes: AAT1 or PF3D7_0209600 or GEP1 or ICM1 or PF3D7_1208400 or PF3D7_1132500
- Xanthine reversible transport (XANt): xanthine [extracellular region] <=> xanthine [cytoplasm]. Genes: NT1 or NT4 or NT2 or NT3
- Mitochondrial Carrier (MC) (r0801): GDP [cytoplasm] + GTP [mitochondrion] <=> GDP [mitochondrion] + GTP [cytoplasm]. Genes: PF3D7_0108400 or PF3D7_1368700
- Amino Acid-Polyamine-Organocation (APC) (r1560): L-alanine [extracellular region] + L-methionine [cytoplasm] <=> L-alanine [cytoplasm] + L-methionine [extracellular region]
- Amino Acid-Polyamine-Organocation (APC) (r1565): L-alanine [extracellular region] + L-leucine [cytoplasm] <=> L-alanine [cytoplasm] + L-leucine [extracellular region]
- Amino Acid-Polyamine-Organocation (APC) (r1571): L-alanine [extracellular region] + L-isoleucine [cytoplasm] <=> L-alanine [cytoplasm] + L-isoleucine [extracellular region]
- Amino Acid-Polyamine-Organocation (APC) (r1607): L-isoleucine [extracellular region] + L-methionine [cytoplasm] <=> L-isoleucine [cytoplasm] + L-methionine [extracellular region]
- 4-amino-5-hydroxymethyl-2-methylpyrimidine transport (4AHMMPt): 4-amino-5-hydroxymethyl-2-methylpyrimidine [extracellular region] <=> 4-amino-5-hydroxymethyl-2-methylpyrimidine [cytoplasm]
- Ethanolaminephosphatetransport,golgi (ETHAMPtg): phosphoethanolamine [Golgi apparatus] <=> phosphoethanolamine [cytoplasm]
- L-glutamatetransport via diffusion (GLUt3): L-glutamate [extracellular region] <=> L-glutamate [cytoplasm]. Genes: AAT1 or PF3D7_0209600 or GEP1 or ICM1 or PF3D7_1208400 or PF3D7_1132500
- L-glutamatetransport,apicoplast (GLUtc): L-glutamate [cytoplasm] <=> L-glutamate [chloroplast]
- Inorganic diphosphatase(oneprotontranslocation) (PPA_2): H(+) (translocated) [cytoplasm] + diphosphate [cytoplasm] + H2O [cytoplasm] => H(+) (translocated) [lysosome] + H(+) [cytoplasm] + 2 phosphate [cytoplasm]. Genes: VP2. EC 7.1.3.1
- Pyrophosphate energized proton pump (PPA_1): H(+) (translocated) [cytoplasm] + diphosphate [cytoplasm] + H2O [cytoplasm] => H(+) (translocated) [extracellular region] + H(+) [cytoplasm] + 2 phosphate [cytoplasm]. Genes: VP2 or VP1. EC 7.1.3.1
- Lipoate transport (LIPOt): (R)-lipoate [extracellular region] <=> (R)-lipoate [cytoplasm]
- Lipoate transport(mitochondrial) (LIPOtm): (R)-lipoate [cytoplasm] <=> (R)-lipoate [mitochondrion]
- Mannose transport (uniport) (MANt1r): D-mannose [extracellular region] => D-mannose [cytoplasm]. Genes: HT1
- Transport of Proline via Pat4 (PROPAT4te): L-proline [extracellular region] <=> L-proline [cytoplasm]. Genes: AAT1 or PF3D7_0209600 or GEP1 or ICM1 or PF3D7_1208400 or PF3D7_1132500
- Thiamine transprot (passive - red blood cell) (THMtrbc): thiamine [extracellular region] <=> thiamine [cytoplasm]
- Cytochromecoxidase,mitochondrialComplexIV (CYOOm2): 4 H(+) (translocated) [mitochondrion] + 4 Ferrocytochrome C [mitochondrion] + 4 H(+) [mitochondrion] + O2 [mitochondrion] => 4 H(+) (translocated) [cytoplasm] + 4 Ferricytochrome c [mitochondrion] + 2 H2O [mitochondrion]. Genes: COX2A and COX6B and COX5B and COX2B and SDH4 and COX11 and mal_mito_1 and mal_mito_2. EC 1.9.3.1
- V-Type ATPase, H+ Transporting, Lysosomal (ATPasel_1): H(+) (translocated) [cytoplasm] + ATP [cytoplasm] + H2O [cytoplasm] => H(+) (translocated) [lysosome] + ADP [cytoplasm] + H(+) [cytoplasm] + phosphate [cytoplasm]. Genes: PF3D7_0406100 and PF3D7_0106100 and PF3D7_0934500 and PF3D7_0519200 and PF3D7_0806800 and PF3D7_1354400 and PF3D7_1341900 and PF3D7_1323200 and PF3D7_1306600 and PF3D7_1140100 and PF3D7_1464700 and vapA. EC 3.6.1.15, 3.6.1.5, 3.6.1.8, 3.6.4.10
- ATPase cytosolic (ATPS): H(+) (translocated) [cytoplasm] + ATP [cytoplasm] + H2O [cytoplasm] => H(+) (translocated) [extracellular region] + ADP [cytoplasm] + H(+) [cytoplasm] + phosphate [cytoplasm]. EC 3.6.1.15, 3.6.1.5, 3.6.1.8, 3.6.4.10
- ATP synthase (four protons for one ATP) (ATPS4m): 4 H(+) (translocated) [cytoplasm] + ADP [mitochondrion] + H(+) [mitochondrion] + phosphate [mitochondrion] => 4 H(+) (translocated) [mitochondrion] + ATP [mitochondrion] + H2O [mitochondrion]. Genes: PF3D7_0705900 and PF3D7_0217100 and PF3D7_0703600 and PF3D7_1235700 and PF3D7_1311300 and PF3D7_0715500 and OSCP and PF3D7_1147700 and PF3D7_1005800. EC 7.1.2.2
- FAD transport by free diffusion, mitochondria (FADtm): FAD [cytoplasm] <=> FAD [mitochondrion]
- Glycerol-3-phosphate dehydrogenase (FAD), mitochondrial (G3PD2m): FADH2 [mitochondrion] + 2 H(+) [cytoplasm] + dihydroxyacetone phosphate [cytoplasm] <=> FAD [mitochondrion] + sn-glycerol 3-phosphate [cytoplasm]. Genes: PF3D7_0306400. EC 1.1.99.5
- Ceramide transport protein(plasmodium) (CERpfT1gt_18_1_16_0): N-(hexadecanoyl)-sphing-4-enine [Golgi apparatus] <=> N-(hexadecanoyl)-sphing-4-enine [cytoplasm]
- Ceramide transport protein(plasmodium) (CERpfT1gt_18_1_18_0): N-(octadecanoyl)-sphing-4-enine [Golgi apparatus] <=> N-(octadecanoyl)-sphing-4-enine [cytoplasm]
- Ceramide transport protein(plasmodium) (CERpfT1gt_18_1_24_0): N-(tetracosanoyl)-sphing-4-enine [Golgi apparatus] <=> N-(tetracosanoyl)-sphing-4-enine [cytoplasm]
- Citrate/fumaratetransporter (CITFUMtm): citrate [cytoplasm] + fumarate [mitochondrion] <=> citrate [mitochondrion] + fumarate [cytoplasm]. Genes: YHM2
- Ubiquinol-8cytochromecreductase,ComplexIII (CYOR_mqn4m): 4 H(+) (translocated) [mitochondrion] + Menaquinol4 [mitochondrion] + 2 Ferricytochrome c [mitochondrion] => 4 H(+) (translocated) [cytoplasm] + Menaquinone4 [mitochondrion] + 2 Ferrocytochrome C [mitochondrion]. Genes: QCR1 and QCR2 and CYT1 and QCR7 and PF3D7_1439400 and QCR6
- Ubiquinol-8cytochromecreductase,ComplexIII (CYOR_u8m): 4 H(+) (translocated) [mitochondrion] + ubiquinol-8 [mitochondrion] + 2 Ferricytochrome c [mitochondrion] => 4 H(+) (translocated) [cytoplasm] + 2 Ferrocytochrome C [mitochondrion] + ubiquinone-8 [mitochondrion] + 2 H(+) [mitochondrion]. Genes: QCR1 and QCR2 and CYT1 and QCR7 and PF3D7_1439400 and QCR6
- CYSTGLUex (CYSTGLUex_1): L-cysteate [extracellular region] + L-glutamate [cytoplasm] => L-cysteate [cytoplasm] + L-glutamate [extracellular region]. Genes: AAT1 or PF3D7_0209600 or GEP1 or ICM1 or PF3D7_1208400 or PF3D7_1132500
- CYSTSERex (CYSTSERex_1): L-cysteate [extracellular region] + L-serine [cytoplasm] => L-cysteate [cytoplasm] + L-serine [extracellular region]. Genes: AAT1 or PF3D7_0209600 or GEP1 or ICM1 or PF3D7_1208400 or PF3D7_1132500
- Dihydropteroatetransport via protonsymport (DHPTt): H(+) (translocated) [extracellular region] + 7,8-dihydropteroate [extracellular region] <=> H(+) (translocated) [cytoplasm] + 7,8-dihydropteroate [cytoplasm]. Genes: FT1 or FT2
- Dolichol(11subunits)-phosphatemannoseflippase (DOL11MANPter): Dolichylphosphate(11subunits)D-mannose [cytoplasm] => Dolichylphosphate(11subunits)D-mannose [endoplasmic reticulum]
- Dolichol(12subunits)-phosphatemannoseflippase (DOL12MANPter): Dolichylphosphate(12subunits)D-mannose [cytoplasm] => Dolichylphosphate(12subunits)D-mannose [endoplasmic reticulum]
- Dolichol11phosphateendoplasmicreticulartransport (DOLP11ter): Dolichol(11subunits)phosphate [endoplasmic reticulum] <=> Dolichol(11subunits)phosphate [cytoplasm]
- Dolichol12phosphateendoplasmicreticulartransport (DOLP12ter): Dolichol(12subunits)phosphate [endoplasmic reticulum] <=> Dolichol(12subunits)phosphate [cytoplasm]
- Hemoglobintransport,lysosome (Hbt): Hemoglobin [extracellular region] => Hemoglobin [lysosome]
- Lipecolic acid transport hypothetical (Lpipecolt): L-pipecolate [extracellular region] <=> L-pipecolate [cytoplasm]
- Fatty acid transport via diffusion (LIGNOt2): Lignoceric acid or tetracosanoicacid C24:0 [extracellular region] <=> Lignoceric acid or tetracosanoicacid C24:0 [cytoplasm]
- Glucosaminyl-acylphosphatidylinositolERflippase(C18:0,C18:1,C16:0) (GACPAIL_18_0_18_1_16_0ter): Glucosaminyl-acylphosphatidyl inositol(plasmodium,C18:0,C18:1,inositol-C16:0) [cytoplasm] => Glucosaminyl-acylphosphatidyl inositol(plasmodium,C18:0,C18:1,inositol-C16:0) [endoplasmic reticulum]
- HBD2 (HBD2): Polypeptide [lysosome] + 568 H2O [lysosome] => 72 L-alanine [cytoplasm] + 38 L-histidine [cytoplasm] + 20 L-asparagine [cytoplasm] + 28 L-proline [cytoplasm] + 44 L-lysine [cytoplasm] + 72 L-leucine [cytoplasm] + 30 L-aspartate [cytoplasm] + 6 L-tryptophan [cytoplasm] + 62 L-valine [cytoplasm] + 12 L-tyrosine [cytoplasm] + 32 L-threonine [cytoplasm] + 40 glycine [cytoplasm] + 8 L-glutamine [cytoplasm] + 32 L-serine [cytoplasm] + 6 L-cysteine [cytoplasm] + 6 L-methionine [cytoplasm] + 12 L-arginine [cytoplasm] + 24 L-glutamate [cytoplasm] + 30 L-phenylalanine [cytoplasm]. Genes: 528 alternative complexes formed from LAP, M1AAP, DPAP1, FLN, PF14_0076, PMII, PM4, FP2A, FP2B, FP3, DPAP2, APP, M18AAP, METAP1b, METAP1a, METAP1c, METAP2, EH2, SUB1, SUB2, SUB3
- Menaquinone-4 transport,mitochondrial (MQN4tm): Menaquinone4 [cytoplasm] <=> Menaquinone4 [mitochondrion]
- Sodium proton antiporter(H:NAis0.5) (NAt3_0_5): H(+) (translocated) [extracellular region] + 2 Na(+) [cytoplasm] => H(+) (translocated) [cytoplasm] + 2 Na(+) [extracellular region]. Genes: NHE
- PEtransport (PEt_16_0_16_0): Phosphatidyl ethanolamine(plasmodium,C16:0,C16:0) [endoplasmic reticulum] <=> Phosphatidyl ethanolamine(plasmodium,C16:0,C16:0) [cytoplasm]
- PEtransport (PEt_16_0_18_1): Phosphatidyl ethanolamine(plasmodium,C16:0,C18:1) [endoplasmic reticulum] <=> Phosphatidyl ethanolamine(plasmodium,C16:0,C18:1) [cytoplasm]
- PEtransport (PEt_16_0_18_2): Phosphatidyl ethanolamine(plasmodium,C16:0,C18:2) [endoplasmic reticulum] <=> Phosphatidyl ethanolamine(plasmodium,C16:0,C18:2) [cytoplasm]
- PEtransport (PEt_18_1_18_1): Phosphatidyl ethanolamine(plasmodium,C18:1,C18:1) [endoplasmic reticulum] <=> Phosphatidyl ethanolamine(plasmodium,C18:1,C18:1) [cytoplasm]
- PEtransport (PEt_18_1_18_2): Phosphatidyl ethanolamine(plasmodium,C18:1,C18:2) [endoplasmic reticulum] <=> Phosphatidyl ethanolamine(plasmodium,C18:1,C18:2) [cytoplasm]
- PEtransport (PEt_18_2_18_2): Phosphatidyl ethanolamine(plasmodium,C18:2,C18:2) [endoplasmic reticulum] <=> Phosphatidyl ethanolamine(plasmodium,C18:2,C18:2) [cytoplasm]
- Phosphatidyl glycerol(plasmodium)transport (PGLYCpftm): Phosphatidyl glycerol(plasmodium) [cytoplasm] <=> Phosphatidyl glycerol(plasmodium) [mitochondrion]
- XOLESte (XOLESte_16_0): (chole)sterol ester [cytoplasm] => (chole)sterol ester [extracellular region]
- Dagpf160160r (dag_pf_16_0_16_0_tr): Diacylglycerol(plasmodium,C16:0,C16:0) [endoplasmic reticulum] <=> Diacylglycerol(plasmodium,C16:0,C16:0) [cytoplasm]
- Dagpf160160tg (dag_pf_16_0_16_0tg): Diacylglycerol(plasmodium,C16:0,C16:0) [Golgi apparatus] <=> Diacylglycerol(plasmodium,C16:0,C16:0) [cytoplasm]
- Dagpf160180tg (dag_pf_16_0_18_0tg): Diacylglycerol(plasmodium,C16:0,C18:0) [Golgi apparatus] <=> Diacylglycerol(plasmodium,C16:0,C18:0) [cytoplasm]
- Dagpf160181r (dag_pf_16_0_18_1_tr): Diacylglycerol(plasmodium,C16:0,C18:1) [endoplasmic reticulum] <=> Diacylglycerol(plasmodium,C16:0,C18:1) [cytoplasm]
- Dagpf160181tg (dag_pf_16_0_18_1tg): Diacylglycerol(plasmodium,C16:0,C18:1) [Golgi apparatus] <=> Diacylglycerol(plasmodium,C16:0,C18:1) [cytoplasm]
- Dagpf160182r (dag_pf_16_0_18_2_tr): Diacylglycerol(plasmodium,C16:0,C18:2) [endoplasmic reticulum] <=> Diacylglycerol(plasmodium,C16:0,C18:2) [cytoplasm]
- Dagpf160182tg (dag_pf_16_0_18_2tg): Diacylglycerol(plasmodium,C16:0,C18:2) [Golgi apparatus] <=> Diacylglycerol(plasmodium,C16:0,C18:2) [cytoplasm]
- Dagpf160204tg (dag_pf_16_0_20_4tg): Diacylglycerol(plasmodium,C16:0,C20:4) [Golgi apparatus] <=> Diacylglycerol(plasmodium,C16:0,C20:4) [cytoplasm]
- Dagpf180160tg (dag_pf_18_0_16_0tg): Diacylglycerol(plasmodium,C18:0,C16:0) [Golgi apparatus] <=> Diacylglycerol(plasmodium,C18:0,C16:0) [cytoplasm]
- Dagpf180180tg (dag_pf_18_0_18_0tg): Diacylglycerol(plasmodium,C18:0,C18:0) [Golgi apparatus] <=> Diacylglycerol(plasmodium,C18:0,C18:0) [cytoplasm]
- Dagpf180181tg (dag_pf_18_0_18_1tg): Diacylglycerol(plasmodium,C18:0,C18:1) [Golgi apparatus] <=> Diacylglycerol(plasmodium,C18:0,C18:1) [cytoplasm]
- Dagpf180182tg (dag_pf_18_0_18_2tg): Diacylglycerol(plasmodium,C18:0,C18:2) [Golgi apparatus] <=> Diacylglycerol(plasmodium,C18:0,C18:2) [cytoplasm]
- Dagpf180204tg (dag_pf_18_0_20_4tg): Diacylglycerol(plasmodium,C18:0,C20:4) [Golgi apparatus] <=> Diacylglycerol(plasmodium,C18:0,C20:4) [cytoplasm]
- Dagpf181160tg (dag_pf_18_1_16_0tg): Diacylglycerol(plasmodium,C18:1,C16:0) [Golgi apparatus] <=> Diacylglycerol(plasmodium,C18:1,C16:0) [cytoplasm]
